A KEGG organism pathway
Organism: Azotobacter vinelandii DJ (Prokaryotes > Bacteria > other Gammaproteobacteria > Azotobacter)
The steps and any description are KEGG's general ones. This genome's genes are matched to them by orthology.

Reaction sequence 1:
1) L-Aspartate => Iminoaspartate. L-Aspartate + Oxygen <=> Iminoaspartate + Hydrogen peroxide (R00481, EC 1.4.3.16). Catalysed by L-aspartate oxidase: nadB (Avin_13650).
2) Iminoaspartate => Quinolinate. Quinolinate + 2 H2O + Orthophosphate <=> Iminoaspartate + Glycerone phosphate (R04292, EC 2.5.1.72). Catalysed by quinolinate synthase: nadA (Avin_35390).
3) Quinolinate => Nicotinate D-ribonucleotide. Nicotinate D-ribonucleotide + Diphosphate + CO2 <=> Quinolinate + 5-Phospho-alpha-D-ribose 1-diphosphate (R03348, EC 2.4.2.19). Catalysed by nicotinate-nucleotide pyrophosphorylase (carboxylating): nadC (Avin_12110).
4) Nicotinate D-ribonucleotide <=> Deamino-NAD+. ATP + Nicotinate D-ribonucleotide <=> Diphosphate + Deamino-NAD+ (R03005, EC 2.7.7.18). Catalysed by nicotinate-nucleotide adenylyltransferase: nadD (Avin_08360).
5) Deamino-NAD+ => NAD+. ATP + Deamino-NAD+ + L-Glutamine + H2O <=> AMP + Diphosphate + NAD+ + L-Glutamate (R00257, EC 6.3.5.1). Catalysed by NAD+ synthase (glutamine-hydrolysing): Avin_11920.

Further reactions:
Succinate semialdehyde => Succinate. Succinate semialdehyde + NAD+ + H2O <=> Succinate + NADH + H+ (R00713, EC 1.2.1.16). Catalysed by succinate-semialdehyde dehydrogenase / glutarate-semialdehyde dehydrogenase: Avin_32220, Avin_49080.
Succinate semialdehyde => Succinate. Succinate semialdehyde + NADP+ + H2O <=> Succinate + NADPH + H+ (R00714, EC 1.2.1.16, 1.2.1.79). Catalysed by succinate-semialdehyde dehydrogenase / glutarate-semialdehyde dehydrogenase: Avin_32220, Avin_49080.
Nicotinate D-ribonucleotide <=> Nicotinate. Nicotinate D-ribonucleotide + Diphosphate + ADP + Orthophosphate <=> Nicotinate + 5-Phospho-alpha-D-ribose 1-diphosphate + ATP + H2O + H+ (R01724, EC 6.3.4.21). Catalysed by nicotinate phosphoribosyltransferase: Avin_46230.
Nicotinate D-ribonucleotide => Nicotinate D-ribonucleoside. Nicotinate D-ribonucleotide + H2O <=> Nicotinate D-ribonucleoside + Orthophosphate (R03346, EC 3.1.3.5). Catalysed by 5'-nucleotidase: Avin_00130; 5'/3'-nucleotidase: surE (Avin_38710).
Deamino-NAD+ => Nicotinate D-ribonucleotide. Deamino-NAD+ + H2O <=> AMP + Nicotinate D-ribonucleotide (R03004, EC 3.6.1.22, 3.6.1.9). Catalysed by NAD+ diphosphatase: Avin_27590; nucleoside triphosphate diphosphatase: mazG (Avin_36950).
Nicotinamide => Nicotinate. Nicotinamide + H2O <=> Nicotinate + Ammonia (R01268, EC 3.5.1.19). Catalysed by nicotinamidase/pyrazinamidase: pncA (Avin_46220).
NAD+ => Nicotinamide D-ribonucleotide. NAD+ + H2O <=> AMP + Nicotinamide D-ribonucleotide (R00103, EC 3.6.1.22, 3.6.1.9). Catalysed by NAD+ diphosphatase: Avin_27590; nucleoside triphosphate diphosphatase: mazG.
Nicotinamide D-ribonucleotide <=> NAD+. ATP + Nicotinamide D-ribonucleotide <=> Diphosphate + NAD+ (R00137, EC 2.7.7.18). Catalysed by nicotinate-nucleotide adenylyltransferase: nadD.
NAD+ => NADP+. ATP + NAD+ <=> ADP + NADP+ (R00104, EC 2.7.1.23). Catalysed by NAD+ kinase: Avin_34070.
NAD+ <=> NADP+. NADPH + NAD+ <=> NADP+ + NADH (R00112, EC 1.6.1.1). Catalysed by NAD(P) transhydrogenase: sthA (Avin_14670).
NAD+ => Nicotinamide. NAD+ + Histone N6-acetyl-L-lysine + H2O <=> Nicotinamide + Histone-L-lysine + O-Acetyl-ADP-ribose + H+ (R10633, EC 2.3.1.286). Catalysed by NAD-dependent protein deacetylase/lipoamidase: Avin_33150, Avin_33190.
NAD+ => Nicotinamide. NAD+ + Protein N6-acetyl-L-lysine + H2O <=> Nicotinamide + Protein lysine + O-Acetyl-ADP-ribose + H+ (R10634, EC 2.3.1.286). Catalysed by NAD-dependent protein deacetylase/lipoamidase: Avin_33150, Avin_33190.
NAD+ <=> NADP+. NADPH + NAD+ + H+ <=> NADP+ + NADH + H+ (R13176, EC 7.1.1.1). Catalysed by proton-translocating NAD(P)+ transhydrogenase subunit alpha: Avin_01850, Avin_01860; proton-translocating NAD(P)+ transhydrogenase subunit beta: Avin_01840.
Nicotinamide D-ribonucleotide => Nicotinate D-ribonucleotide. Nicotinamide D-ribonucleotide + H2O <=> Nicotinate D-ribonucleotide + Ammonia (R02322, EC 3.5.1.42). Catalysed by nicotinamide-nucleotide amidase: Avin_38570.
Nicotinamide D-ribonucleotide => Nicotinamide-beta-riboside. Nicotinamide D-ribonucleotide + H2O <=> Nicotinamide-beta-riboside + Orthophosphate (R02323, EC 3.1.3.5). Catalysed by 5'-nucleotidase: Avin_00130; 5'/3'-nucleotidase: surE.

Compounds on the reference map, across all species:
NAD+; NADP+; Pyruvate; Succinate; L-Aspartate; Glycerone phosphate; Fumarate; Nicotinamide; Propanoate; Succinate semialdehyde; Nicotinate; 4-Aminobutanoate; Nicotinamide D-ribonucleotide; Nicotine; Deamino-NAD+; 2,3-Dimethylmaleate; 6-Hydroxynicotinate; (S)-6-Hydroxynicotine; 2,5-Dihydroxypyridine; Nicotinate D-ribonucleotide; 6-Hydroxypseudooxynicotine; Maleic acid; Maleamate; Methylitaconate; 1-Methylnicotinamide; 2-Methyleneglutarate; (R)-6-Hydroxynicotine; 2,6-Dihydroxypyridine; Nicotinamide-beta-riboside; 2,3,6-Trihydroxypyridine; (2R,3S)-2,3-Dimethylmalate; Quinolinate; 6-Oxo-1,4,5,6-tetrahydronicotinate; Nicotinurate; Iminoaspartate; Nicotinate D-ribonucleoside; N1-Methyl-2-pyridone-5-carboxamide; N1-Methyl-4-pyridone-5-carboxamide; 1-Methylpyrrolinium; 2,6-Dihydroxynicotinate; 2,6-Dihydroxypseudooxynicotine; 4-Methylaminobutyrate; 2,6-Dihydroxy-N-methylmyosmine; Blue pigment; 2-Formylglutarate; (R)-Nicotine; (S)-2-(Hydroxymethyl)glutarate; N-Formylmaleamic acid; 4-Oxo-1-(3-pyridyl)-1-butanone; 3-Succinoylpyridine; 6-Hydroxy-3-succinoylpyridine; Pseudooxynicotine; 3,3'-Bipyridine-2,2',5,5',6,6'-hexol; 5-(N-Methyl-4,5-dihydro-1H-pyrrol-2-yl)pyridin-2-ol; N-Methylmyosmine

This pathway is Nicotinate and nicotinamide metabolism - Azotobacter vinelandii DJ.
KEGG pathway avn00760
Class: Metabolism > Metabolism of cofactors and vitamins

Modules complete in this genome:
NAD biosynthesis, aspartate => quinolinate => NAD (M00115)

Related pathways:
Citrate cycle (TCA cycle); Alanine, aspartate and glutamate metabolism; Tryptophan metabolism; Pyruvate metabolism; C5-Branched dibasic acid metabolism
